Regulon: evm.TU.supercontig_22.34 targets
Species: Carica papaya
Database: PlantRegMap
Method: promoter scan with the factor's binding motif, no further support

Genes with the motif in their promoter (219):
evm.TU.contig_30474, evm.TU.contig_30593, evm.TU.contig_31226, evm.TU.contig_31672, evm.TU.contig_32930, evm.TU.contig_33094, evm.TU.contig_33526, evm.TU.contig_35158, evm.TU.contig_38612, evm.TU.contig_39937, evm.TU.contig_40106, evm.TU.contig_41548, evm.TU.contig_44263, evm.TU.contig_44446, evm.TU.contig_47211, evm.TU.supercontig_1.141, evm.TU.supercontig_1.291, evm.TU.supercontig_10.208, evm.TU.supercontig_10.22, evm.TU.supercontig_101.38, evm.TU.supercontig_103.13, evm.TU.supercontig_104.36, evm.TU.supercontig_104.37, evm.TU.supercontig_104.98, evm.TU.supercontig_108.14,
evm.TU.supercontig_1086.2, evm.TU.supercontig_109.10, evm.TU.supercontig_11.13, evm.TU.supercontig_1123.1, evm.TU.supercontig_113.67, evm.TU.supercontig_114.12, evm.TU.supercontig_1140.1, evm.TU.supercontig_116.41, evm.TU.supercontig_116.74, evm.TU.supercontig_116.80, evm.TU.supercontig_117.41, evm.TU.supercontig_117.71, evm.TU.supercontig_117.72, evm.TU.supercontig_118.4, evm.TU.supercontig_1183.2, evm.TU.supercontig_119.52, evm.TU.supercontig_119.56, evm.TU.supercontig_12.130, evm.TU.supercontig_12.167, evm.TU.supercontig_12.168, evm.TU.supercontig_120.12, evm.TU.supercontig_120.31, evm.TU.supercontig_124.54, evm.TU.supercontig_127.37, evm.TU.supercontig_129.20,
evm.TU.supercontig_129.23, evm.TU.supercontig_129.5, evm.TU.supercontig_129.63, evm.TU.supercontig_13.209, evm.TU.supercontig_13.46, evm.TU.supercontig_13.94, evm.TU.supercontig_131.26, evm.TU.supercontig_132.1, evm.TU.supercontig_132.22, evm.TU.supercontig_134.8, evm.TU.supercontig_136.37, evm.TU.supercontig_136.53, evm.TU.supercontig_136.7, evm.TU.supercontig_138.14, evm.TU.supercontig_138.39, evm.TU.supercontig_1385.1, evm.TU.supercontig_139.79, evm.TU.supercontig_14.51, evm.TU.supercontig_14.55, evm.TU.supercontig_14.57, evm.TU.supercontig_14.58, evm.TU.supercontig_141.2, evm.TU.supercontig_15.41, evm.TU.supercontig_15.84, evm.TU.supercontig_150.55,
evm.TU.supercontig_150.56, evm.TU.supercontig_1556.3, evm.TU.supercontig_158.6, evm.TU.supercontig_1589.1, evm.TU.supercontig_16.128, evm.TU.supercontig_16.191, evm.TU.supercontig_16.29, evm.TU.supercontig_16.34, evm.TU.supercontig_168.2, evm.TU.supercontig_169.22, evm.TU.supercontig_177.24, evm.TU.supercontig_179.7, evm.TU.supercontig_18.19, evm.TU.supercontig_18.6, evm.TU.supercontig_181.15, evm.TU.supercontig_183.30, evm.TU.supercontig_184.4, evm.TU.supercontig_1878.1, evm.TU.supercontig_19.130, evm.TU.supercontig_19.236, evm.TU.supercontig_19.259, evm.TU.supercontig_19.59, evm.TU.supercontig_194.1, evm.TU.supercontig_197.19, evm.TU.supercontig_2.122,
evm.TU.supercontig_2.156, evm.TU.supercontig_2.265, evm.TU.supercontig_2.34, evm.TU.supercontig_2.75, evm.TU.supercontig_20.141, evm.TU.supercontig_20.84, evm.TU.supercontig_204.1, evm.TU.supercontig_209.5, evm.TU.supercontig_21.87, evm.TU.supercontig_21.94, evm.TU.supercontig_214.7, evm.TU.supercontig_220.9, evm.TU.supercontig_23.142, evm.TU.supercontig_23.9, evm.TU.supercontig_233.21, evm.TU.supercontig_233.6, evm.TU.supercontig_2461.1, evm.TU.supercontig_247.4, evm.TU.supercontig_2506.1, evm.TU.supercontig_26.119, evm.TU.supercontig_26.76, evm.TU.supercontig_263.4, evm.TU.supercontig_2756.2, evm.TU.supercontig_277.12, evm.TU.supercontig_3.326,
evm.TU.supercontig_3.434, evm.TU.supercontig_3.493, evm.TU.supercontig_3.86, evm.TU.supercontig_30.109, evm.TU.supercontig_30.37, evm.TU.supercontig_309.2, evm.TU.supercontig_31.107, evm.TU.supercontig_311.3, evm.TU.supercontig_318.7, evm.TU.supercontig_32.68, evm.TU.supercontig_34.178, evm.TU.supercontig_34.76, evm.TU.supercontig_36.26, evm.TU.supercontig_36.44, evm.TU.supercontig_37.88, evm.TU.supercontig_4.207, evm.TU.supercontig_40.7, evm.TU.supercontig_41.56, evm.TU.supercontig_4173.1, evm.TU.supercontig_46.105, evm.TU.supercontig_48.102, evm.TU.supercontig_48.35, evm.TU.supercontig_48.87, evm.TU.supercontig_49.104, evm.TU.supercontig_5.141,
evm.TU.supercontig_5.228, evm.TU.supercontig_5.328, evm.TU.supercontig_5.34, evm.TU.supercontig_50.135, evm.TU.supercontig_52.81, evm.TU.supercontig_53.17, evm.TU.supercontig_53.92, evm.TU.supercontig_55.147, evm.TU.supercontig_55.163, evm.TU.supercontig_55.36, evm.TU.supercontig_56.115, evm.TU.supercontig_56.12, evm.TU.supercontig_57.42, evm.TU.supercontig_58.45, evm.TU.supercontig_58.87, evm.TU.supercontig_59.83, evm.TU.supercontig_6.169, evm.TU.supercontig_6.198, evm.TU.supercontig_6.209, evm.TU.supercontig_6.373, evm.TU.supercontig_60.60, evm.TU.supercontig_60.79, evm.TU.supercontig_60.93, evm.TU.supercontig_62.39, evm.TU.supercontig_62.5,
evm.TU.supercontig_64.11, evm.TU.supercontig_64.139, evm.TU.supercontig_64.51, evm.TU.supercontig_65.115, evm.TU.supercontig_65.65, evm.TU.supercontig_67.19, evm.TU.supercontig_670.1, evm.TU.supercontig_7.19, evm.TU.supercontig_7.20, evm.TU.supercontig_7.74, evm.TU.supercontig_70.104, evm.TU.supercontig_70.122, evm.TU.supercontig_70.40, evm.TU.supercontig_70.80, evm.TU.supercontig_72.27, evm.TU.supercontig_74.83, evm.TU.supercontig_759.1, evm.TU.supercontig_76.44, evm.TU.supercontig_77.43, evm.TU.supercontig_78.9, evm.TU.supercontig_798.2, evm.TU.supercontig_8.220, evm.TU.supercontig_8.295, evm.TU.supercontig_8.85, evm.TU.supercontig_80.111,
evm.TU.supercontig_810.2, evm.TU.supercontig_85.131, evm.TU.supercontig_87.58, evm.TU.supercontig_87.68, evm.TU.supercontig_89.28, evm.TU.supercontig_9.104, evm.TU.supercontig_9.225, evm.TU.supercontig_9.374, evm.TU.supercontig_9.376, evm.TU.supercontig_9.377, evm.TU.supercontig_92.73, evm.TU.supercontig_95.6, evm.TU.supercontig_96.52, evm.TU.supercontig_97.17, evm.TU.supercontig_97.18, evm.TU.supercontig_98.61, gevm.TU.contig_29962.2, gevm.TU.contig_30279.2, gevm.TU.contig_34124.2
